Pathway: Fructose and mannose metabolism - Geobacillus sp. Y412MC52
KEGG pathway gya00051
Organism: Geobacillus sp. Y412MC52 (Prokaryotes > Bacteria > Bacilli > Geobacillus)
Projected from a reference pathway through KEGG orthologs, so not all of it need apply to this organism.
Class: Metabolism > Carbohydrate metabolism

[GDP-Man biosynthesis, Fru-6P => GDP-Man (module M01000, complete in this genome)]
1. D-Fructose 6-phosphate <=> D-Mannose 6-phosphate. D-Mannose 6-phosphate <=> D-Fructose 6-phosphate (R00772, EC 5.3.1.8). Catalysed by mannose-6-phosphate isomerase: GYMC52_3561.
2. D-Mannose 6-phosphate <=> D-Mannose 1-phosphate (R01818, EC 5.4.2.8). Catalysed by phosphomannomutase / phosphoglucomutase: GYMC52_0364.
3. D-Mannose 1-phosphate => GDP-mannose. GTP + D-Mannose 1-phosphate <=> Diphosphate + GDP-mannose (R00885, EC 2.7.7.13). Catalysed by mannose-1-phosphate guanylyltransferase: GYMC52_0361.

[Further reactions]
D-Fructose => D-Fructose 6-phosphate. ATP + D-Fructose <=> ADP + D-Fructose 6-phosphate (R00760, EC 2.7.1.4). Catalysed by fructokinase: GYMC52_3331.
D-Fructose 6-phosphate => D-Fructose 1,6-bisphosphate. ATP + D-Fructose 6-phosphate <=> ADP + D-Fructose 1,6-bisphosphate (R00756, EC 2.7.1.11). Catalysed by 6-phosphofructokinase 1: GYMC52_2775.
D-Fructose 1,6-bisphosphate => D-Fructose 6-phosphate. D-Fructose 1,6-bisphosphate + H2O <=> D-Fructose 6-phosphate + Orthophosphate (R00762, EC 3.1.3.11). Catalysed by fructose-1,6-bisphosphatase II: GYMC52_3472.
D-Fructose 1,6-bisphosphate <=> D-Glyceraldehyde 3-phosphate. D-Fructose 1,6-bisphosphate <=> Glycerone phosphate + D-Glyceraldehyde 3-phosphate (R01068, EC 4.1.2.13). Catalysed by fructose-bisphosphate aldolase, class II: GYMC52_3475.
D-Glyceraldehyde 3-phosphate <=> Glycerone phosphate (R01015, EC 5.3.1.1). Catalysed by triosephosphate isomerase (TIM): GYMC52_3163.
D-Fructose 1-phosphate <=> Glycerone phosphate + D-Glyceraldehyde (R02568, EC 4.1.2.13). Catalysed by fructose-bisphosphate aldolase, class II: GYMC52_3475.
D-Fructose 1-phosphate => D-Fructose 1,6-bisphosphate. ATP + D-Fructose 1-phosphate <=> ADP + D-Fructose 1,6-bisphosphate (R13203, EC 2.7.1.56). Catalysed by 1-phosphofructokinase: GYMC52_1781.
D-Fructose => D-Fructose 1-phosphate. Protein N(pi)-phospho-L-histidine + D-Fructose <=> Protein histidine + D-Fructose 1-phosphate (R03232, EC 2.7.1.202). Catalysed by fructose PTS system EIIBC or EIIC component: GYMC52_1780.
alpha-D-Glucose <=> D-Fructose (R00878, EC 5.3.1.5). Catalysed by xylose isomerase: GYMC52_1818.
D-Allose 6-phosphate <=> D-Allulose 6-phosphate (R09030, EC 5.3.1.6). Catalysed by ribose 5-phosphate isomerase B: GYMC52_3458.
D-Mannitol 1-phosphate <=> D-Fructose 6-phosphate. D-Mannitol 1-phosphate + NAD+ <=> D-Fructose 6-phosphate + NADH + H+ (R00758, EC 1.1.1.17). Catalysed by mannitol-1-phosphate 5-dehydrogenase: GYMC52_1924.
Mannitol => D-Mannitol 1-phosphate. Protein N(pi)-phospho-L-histidine + Mannitol <=> Protein histidine + D-Mannitol 1-phosphate (R02704, EC 2.7.1.197). Catalysed by mannitol PTS system EIIA component: GYMC52_1925.

[Modules complete in this genome]
GDP-Man biosynthesis, Fru-6P => GDP-Man (M01000)
